# Glycine, serine and threonine metabolism - Shewanella frigidimarina
KEGG pathway sfr00260
Organism: Shewanella frigidimarina (Prokaryotes > Bacteria > other Gammaproteobacteria > Shewanella)
Projected from a reference pathway through KEGG orthologs, so not all of it need apply to this organism.
Class: Metabolism > Amino acid metabolism

Serine is derived from 3-phospho-D-glycerate, an intermediate of glycolysis, and glycine is derived from serine. Threonine is an essential amino acid, which animals cannot synthesize. In bacteria and plants, threonine is derived from aspartate.

## Threonine biosynthesis, aspartate => homoserine => threonine (module M00018, complete in this genome)
1. L-Aspartate => 4-Phospho-L-aspartate. ATP + L-Aspartate <=> ADP + 4-Phospho-L-aspartate (R00480, EC 2.7.2.4). Catalysed by aspartate kinase: Sfri_0535; bifunctional aspartokinase / homoserine dehydrogenase 1: Sfri_2906; bifunctional aspartokinase / homoserine dehydrogenase 2: Sfri_3550.
2. 4-Phospho-L-aspartate => L-Aspartate 4-semialdehyde. L-Aspartate 4-semialdehyde + Orthophosphate + NADP+ <=> 4-Phospho-L-aspartate + NADPH + H+ (R02291, EC 1.2.1.11). Catalysed by aspartate-semialdehyde dehydrogenase: Sfri_1393.
3. L-Aspartate 4-semialdehyde <=> L-Homoserine. L-Homoserine + NAD+ <=> L-Aspartate 4-semialdehyde + NADH + H+ (R01773, EC 1.1.1.3). Catalysed by bifunctional aspartokinase / homoserine dehydrogenase 1: Sfri_2906; bifunctional aspartokinase / homoserine dehydrogenase 2: Sfri_3550. Alternatively: L-Homoserine + NADP+ <=> L-Aspartate 4-semialdehyde + NADPH + H+ (R01775, EC 1.1.1.3). Catalysed by bifunctional aspartokinase / homoserine dehydrogenase 1: Sfri_2906; bifunctional aspartokinase / homoserine dehydrogenase 2: Sfri_3550.
4. L-Homoserine => O-Phospho-L-homoserine. ATP + L-Homoserine <=> ADP + O-Phospho-L-homoserine (R01771, EC 2.7.1.39). Catalysed by homoserine kinase: Sfri_2905.
5. O-Phospho-L-homoserine => L-Threonine. O-Phospho-L-homoserine + H2O <=> L-Threonine + Orthophosphate (R01466, EC 4.2.3.1). Catalysed by threonine synthase: Sfri_2904.

## Serine biosynthesis, glycerate-3P => serine (module M00020, complete in this genome)
1. 3-Phospho-D-glycerate <=> 3-Phosphonooxypyruvate. 3-Phospho-D-glycerate + NAD+ <=> 3-Phosphonooxypyruvate + NADH + H+ (R01513, EC 1.1.1.95). Catalysed by D-3-phosphoglycerate dehydrogenase / 2-oxoglutarate reductase: Sfri_0558.
2. 3-Phosphonooxypyruvate <=> O-Phospho-L-serine. O-Phospho-L-serine + 2-Oxoglutarate <=> 3-Phosphonooxypyruvate + L-Glutamate (R04173, EC 2.6.1.52). Catalysed by phosphoserine aminotransferase: Sfri_2129.
3. O-Phospho-L-serine => L-Serine. O-Phospho-L-serine + H2O <=> L-Serine + Orthophosphate (R00582, EC 3.1.3.3). Catalysed by phosphoserine phosphatase: Sfri_1007.

## Betaine biosynthesis, choline => betaine (module M00555, complete in this genome)
1. Choline => Betaine aldehyde. Choline + Acceptor <=> Betaine aldehyde + Reduced acceptor (R01025, EC 1.1.99.1). Catalysed by choline dehydrogenase: Sfri_1946.
2. Betaine aldehyde => Betaine. Betaine aldehyde + NAD+ + H2O <=> Betaine + NADH + 2 H+ (R02565, EC 1.2.1.8). Catalysed by betaine-aldehyde dehydrogenase: Sfri_1947. Alternatively: Betaine aldehyde + NADP+ + H2O <=> Betaine + NADPH + 2 H+ (R02566, EC 1.2.1.8). Catalysed by betaine-aldehyde dehydrogenase: Sfri_1947.

## Glycine cleavage system (module M00621, complete in this genome)
1. Glycine + Lipoylprotein <=> [Protein]-S8-aminomethyldihydrolipoyllysine + CO2 (R03425, EC 1.4.4.2). Catalysed by glycine cleavage system P protein (glycine dehydrogenase): Sfri_3149.
2. [Protein]-S8-aminomethyldihydrolipoyllysine + Tetrahydrofolate <=> Dihydrolipoylprotein + 5,10-Methylenetetrahydrofolate + Ammonia (R04125, EC 2.1.2.10). Catalysed by glycine cleavage system T protein (aminomethyltransferase): Sfri_3151.
3. Dihydrolipoylprotein => Lipoylprotein. Dihydrolipoylprotein + NAD+ <=> Lipoylprotein + NADH + H+ (R03815, EC 1.8.1.4). Catalysed by dihydrolipoyl dehydrogenase: Sfri_3775.
4. From the substrate of step 2: Glycine + Tetrahydrofolate => Ammonia + 5,10-Methylenetetrahydrofolate. Glycine + Tetrahydrofolate + NAD+ <=> 5,10-Methylenetetrahydrofolate + Ammonia + CO2 + NADH + H+ (R01221, EC 1.4.1.27). Catalysed by glycine cleavage system P protein (glycine dehydrogenase): Sfri_3149; dihydrolipoyl dehydrogenase: Sfri_3775; glycine cleavage system T protein (aminomethyltransferase): Sfri_3151; glycine cleavage system H protein: Sfri_3150.

## Further reactions
Glycine <=> L-Serine. 5,10-Methylenetetrahydrofolate + Glycine + H2O <=> Tetrahydrofolate + L-Serine (R00945, EC 2.1.2.1). Catalysed by glycine hydroxymethyltransferase: Sfri_1033.
L-Serine => Pyruvate. L-Serine <=> Pyruvate + Ammonia (R00220, EC 4.3.1.17, 4.3.1.19). Catalysed by L-serine dehydratase: Sfri_0687, Sfri_2402; threonine dehydratase: Sfri_0425.
L-Threonine <=> Glycine. L-Threonine <=> Glycine + Acetaldehyde (R00751, EC 4.1.2.48). Catalysed by threonine aldolase: Sfri_2801.
Glycine <=> L-2-Amino-3-oxobutanoic acid. Acetyl-CoA + Glycine <=> CoA + L-2-Amino-3-oxobutanoic acid (R00371, EC 2.3.1.29). Catalysed by glycine C-acetyltransferase: Sfri_3938.
Glycine <=> Glyoxylate. Glycine + 2-Oxoglutarate <=> Glyoxylate + L-Glutamate (R00372, EC 2.6.1.44). Catalysed by alanine-glyoxylate transaminase / serine-glyoxylate transaminase / serine-pyruvate transaminase: Sfri_0426.
Glycine <=> L-Allothreonine. L-Allothreonine <=> Glycine + Acetaldehyde (R06171, EC 4.1.2.48). Catalysed by threonine aldolase: Sfri_2801.
L-Threonine => 2-Oxobutanoate. L-Threonine <=> 2-Oxobutanoate + Ammonia (R00996, EC 4.3.1.19). Catalysed by threonine dehydratase: Sfri_0425.
L-Threonine => L-2-Amino-3-oxobutanoic acid. L-Threonine + NAD+ <=> L-2-Amino-3-oxobutanoic acid + NADH + H+ (R01465, EC 1.1.1.103). Catalysed by threonine 3-dehydrogenase: Sfri_3939.
L-Serine <=> Hydroxypyruvate. L-Serine + Pyruvate <=> Hydroxypyruvate + L-Alanine (R00585, EC 2.6.1.51). Catalysed by alanine-glyoxylate transaminase / serine-glyoxylate transaminase / serine-pyruvate transaminase: Sfri_0426.
L-Serine <=> Glycine. L-Serine + Glyoxylate <=> Hydroxypyruvate + Glycine (R00588, EC 2.6.1.45). Catalysed by alanine-glyoxylate transaminase / serine-glyoxylate transaminase / serine-pyruvate transaminase: Sfri_0426.
L-Serine <=> D-Serine (R00589, EC 5.1.1.10). Catalysed by amino-acid racemase: Sfri_1897.
L-Serine => Phosphatidylserine. CDP-diacylglycerol + L-Serine <=> CMP + Phosphatidylserine (R01800, EC 2.7.8.8). Catalysed by CDP-diacylglycerol---serine O-phosphatidyltransferase: Sfri_1921; CDP-diacylglycerol---serine O-phosphatidyltransferase: Sfri_0671.
L-Serine => L-Tryptophan. L-Serine + Indoleglycerol phosphate <=> L-Tryptophan + D-Glyceraldehyde 3-phosphate + H2O (R02722, EC 4.2.1.20). Catalysed by tryptophan synthase alpha chain: Sfri_1424; tryptophan synthase beta chain: Sfri_1425.
D-Glycerate <=> Hydroxypyruvate. D-Glycerate + NAD+ <=> Hydroxypyruvate + NADH + H+ (R01388, EC 1.1.1.29). Catalysed by glycerate dehydrogenase: Sfri_3072.
D-Glycerate => 2-Phospho-D-glycerate. D-Glycerate + ATP <=> 2-Phospho-D-glycerate + ADP (R08572, EC 2.7.1.165). Catalysed by glycerate 2-kinase: Sfri_2642.
2-Phospho-D-glycerate <=> 3-Phospho-D-glycerate (R01518, EC 5.4.2.12). Catalysed by 2,3-bisphosphoglycerate-independent phosphoglycerate mutase: Sfri_4021.

## Compounds on the reference map, across all species
CO2; Ammonia; Pyruvate; Glycine; Glyoxylate; L-Aspartate; L-Serine; L-Tryptophan; L-Cysteine; Tetrahydrofolate; 2-Oxobutanoate; Choline; 5,10-Methylenetetrahydrofolate; Hydroxypyruvate; L-Threonine; 3-Phospho-D-glycerate; Sarcosine; D-Glycerate; L-Homoserine; Creatine; 5-Aminolevulinate; L-Aspartate 4-semialdehyde; Methylglyoxal; Betaine aldehyde; Guanidinoacetate; 2-Phospho-D-glycerate; Betaine; D-Serine; 1,3-Diaminopropane; O-Phospho-L-serine; N,N-Dimethylglycine; O-Phospho-L-homoserine; [Protein]-S8-aminomethyldihydrolipoyllysine; Aminoacetone; Lipoylprotein; L-Cystathionine; Phosphatidylserine; Dihydrolipoylprotein; 4-Phospho-L-aspartate; (R)-1-Aminopropan-2-ol; 3-Phosphonooxypyruvate; L-2,4-Diaminobutanoate; L-2-Amino-3-oxobutanoic acid; L-Allothreonine; Ectoine; N(gamma)-Acetyldiaminobutyrate; 5-Hydroxyectoine; N(alpha)-Acetyl-L-2,4-diaminobutyrate

## Modules complete in this genome
Serine biosynthesis, glycerate-3P => serine (M00020)
Threonine biosynthesis, aspartate => homoserine => threonine (M00018)
Betaine biosynthesis, choline => betaine (M00555)
Glycine cleavage system (M00621)

## Related pathways
Glycolysis / Gluconeogenesis; Citrate cycle (TCA cycle); Purine metabolism; Alanine, aspartate and glutamate metabolism; Cysteine and methionine metabolism; Valine, leucine and isoleucine biosynthesis; Lysine biosynthesis; Arginine and proline metabolism; Cyanoamino acid metabolism; D-Amino acid metabolism; Glycerophospholipid metabolism; Pyruvate metabolism; Glyoxylate and dicarboxylate metabolism; Propanoate metabolism; Methane metabolism; Porphyrin metabolism; Sulfur metabolism
